One subsystem of KBase model GCF_000026105.1, a genome-scale metabolic model of Pseudomonas entomophila L48: 15 reactions and 21 genes.
The model file names no subsystems; reactions are grouped by the subsystem or pathway that their identifiers have in BiGG, VMH, KEGG or MetaCyc, so a group may be only a fragment of its pathway.

- 2-Oxoglutarate + L-Tyrosine <=> L-Glutamate + p-hydroxyphenylpyruvate in the cytosol. L-Tyrosine:2-oxoglutarate aminotransferase (EC 2.6.1.1, 2.6.1.5, 2.6.1.57), encoded by (PSEEN_RS17805 and pdxR and PSEEN_RS18255 and pdxR and PSEEN_RS18435 and PSEEN_RS17980 and PSEEN_RS13890 and PSEEN_RS07030) or (PSEEN_RS07605 and PSEEN_RS12380) or hisC.
- O2 + p-hydroxyphenylpyruvate <=> CO2 + Homogentisate in the cytosol. 4-Hydroxyphenylpyruvate:oxygen oxidoreductase (hydroxylating,decarboxylating) (EC 1.13.11.27), encoded by quiC and hppD.
- Chorismate => Pyruvate + 4-Hydroxybenzoate in the cytosol. chorismate pyruvate-lyase (4-hydroxybenzoate-forming) (EC 4.1.3.40), encoded by PSEEN_RS25255 and PSEEN_RS21980.
- 4-Hydroxybenzoate + Solanesyl diphosphate <=> PPi + H+ + Nonaprenyl-4-hydroxybenzoate in the cytosol. solanesyl-diphosphate:4-hydroxybenzoate nonaprenyltransferase (EC 2.5.1.39), encoded by ubiA.
- 4-Hydroxybenzoate + Farnesylfarnesylgeraniol => PPi + H+ + 3-Octaprenyl-4-hydroxybenzoate in the cytosol. all-trans-octaprenyl-diphosphate:4-hydroxybenzoate 3-octaprenyltransferase (EC 2.5.1.-, 2.5.1.39), encoded by ubiA.
- H+ + 3-Octaprenyl-4-hydroxybenzoate => CO2 + 2-Octaprenylphenol in the cytosol. 3-octaprenyl-4-hydroxybenzoate carboxy-lyase (EC 4.1.1.-), encoded by ubiD or ubiX.
- NADPH + O2 + H+ + 2-Octaprenylphenol => H2O + NADP + 2-Octaprenyl-6-hydroxyphenol in the cytosol. rxn03394 (EC 1.14.13.-), encoded by ubiB.
- S-Adenosyl-L-methionine + 2-Octaprenyl-6-hydroxyphenol <=> S-Adenosyl-homocysteine + H+ + 2-Octaprenyl-6-methoxyphenol in the cytosol. S-adenosyl-L-methionine:3-(all-trans-octaprenyl)benzene-1,2-diol 2-O-methyltransferase (EC 2.1.1.222), encoded by ubiG.
- S-Adenosyl-L-methionine + 2-Octaprenyl-3-methyl-5-hydroxy-6-methoxy-1,4-benzoquinone <=> S-Adenosyl-homocysteine + H+ + Ubiquinone-8 in the cytosol. 3-demethylubiquinone-9 3-o-methyltransferase (EC 2.1.1.64), encoded by ubiG.
- Chorismate <=> Isochorismate in the cytosol. Chorismate hydroxymutase (EC 5.4.4.2, 5.4.99.6), encoded by PSEEN_RS11655.
- S-Adenosyl-L-methionine + 2-Octaprenyl-6-methoxy-1,4-benzoquinone => S-Adenosyl-homocysteine + H+ + 2-Octaprenyl-3-methyl-6-methoxy-1,4-benzoquinone in the cytosol. rxn03397_c0 (EC 2.1.1.201), no gene assigned.
- NADPH + O2 + H+ + 2-Octaprenyl-3-methyl-6-methoxy-1,4-benzoquinone => H2O + NADP + 2-Octaprenyl-3-methyl-5-hydroxy-6-methoxy-1,4-benzoquinone in the cytosol. 2-Octaprenyl-3-methyl-6-methoxy-1,4-benzoquinone ,NADPH2:oxygen oxidoreductase (EC 1.14.13.-), encoded by PSEEN_RS24565.
- SHCHC => H2O + Succinylbenzoate in the cytosol. (1R,6R)-6-hydroxy-2-succinylcyclohexa-2,4-diene-1-carboxylate hydrolyase (2-succinylbenzoate-forming) (EC 4.2.1.113), no gene assigned.
- ATP + CoA + Succinylbenzoate => PPi + AMP + H+ + Succinylbenzoyl-CoA in the cytosol. O-Succinylbenzoate:CoA ligase (AMP-forming) (EC 6.2.1.26), no gene assigned.
- Succinylbenzoyl-CoA => CoA + 1-4-Dihydroxy-2-naphthoate in the cytosol. O-Succinylbenzoyl-CoA 1,4-dihydroxy-2-naphthoate-lyase (EC 4.1.3.36), no gene assigned.

Genes: ubiG, ubiA, PSEEN_RS17805, pdxR, PSEEN_RS18255, PSEEN_RS18435, PSEEN_RS17980, PSEEN_RS13890, PSEEN_RS07030, PSEEN_RS07605, PSEEN_RS12380, hisC, PSEEN_RS25255, PSEEN_RS21980, PSEEN_RS24565, quiC, hppD, ubiD, ubiX, ubiB, PSEEN_RS11655

Subsystem: Ubiquinone and other terpenoid-quinone biosynthesis